Biotin biosynthesis in Acidisphaera rubrifaciens HS-AP3

Class: Cofactor biosynthesis. Proteins placed by automatic annotation (unreviewed entries).

Sub-pathway: biotin from 7,8-diaminononanoate
Step 2 of 2: biotin synthase (EC 2.8.1.6). Genes: bioB (Asru_0085_10, A0A0D6P552)
  (4R,5S)-dethiobiotin + (sulfur carrier)-SH + 2 reduced [2Fe-2S]-[ferredoxin] + 2 S-adenosyl-L-methionine = (sulfur carrier)-H + biotin + 2 5'-deoxyadenosine + 2 L-methionine + 2 oxidized [2Fe-2S]-[ferredoxin] [RHEA:22060]
